Pathway: fluoxetine pharmacokinetics pathway
Species: Chinchilla lanigera
Database: Rat Genome Database Pathway Ontology annotations
Description: The pathway of processing - absorption, distribution, metabolism or elimination - of fluoxetine. Genetic variations can result in changes in the availability of the drug.
Identifier: PW:0002029
Parent terms: is a fluoxetine drug pathway
Evidence codes: ISO sequence orthology

Genes annotated directly (1):
- Slc6a4 (solute carrier family 6 member 4): ISO from SMPDB
